resveratrol biosynthesis

Organism: Linum usitatissimum
Source: FlaxCyc enzyme list, placed on PMN pathways by enzyme name (computationally predicted pathway/genome database)

Identifier: PWY-84
Pathway class: Stilbene Biosynthesis; Stilbene Phytoalexin Biosynthesis
Linked pathways: (E)-4-coumaroyl-CoA -> phenylpropanoid biosynthesis
Evidence in the reference record: computational

Summary (from the reference record of this pathway):
General background: Resveratrol (3,5,4'-trihydroxystilbene) is the major polyphenol produced in a restricted number of plant genera with Vitis, Arachis and Pinus as the prime representatives where it is formed as a general response to biotic and abiotic stress. Resveratrol has been recognized as a stilbene-type phytoalexin [PMID 8421520] [PMID 9127691] and represents a parent compound of a family of molecules such as glucosides (e.g. piceid) [PMID 12697026], methylated derivatives (e.g. pterostilbene) and oligomers (α-viniferin, ε-viniferin) [PMID 10552833] with some of them expressing a higher fungicide toxicity than resveratrol itself. The enzyme, stilbene synthase (STS), catalyzing the formation of either resveratrol from p-coumaryl-CoA and/or pinosylvin (pinosylvin metabolism) from cinnamoyl-CoA belongs to the plant specific polyketide synthases and is closely related to the chalcone synthase(s) (CHS) [PMID 2033084] [PMID 8083886]. However, and although both enzymes use the same condensation mechanism up to the tetraketide intermediate the ring closure is different leading to resveratrol via a aldol-type cyclization and decarboxylation (STS) and to naringenin chalcone by means of a Claisen-type cyclization (CHS) [PMID 11432743]. While chalcone synthase is present in most higher plants stilbene synthase has a much more resticted distribution in the plant kingdom. It has been demonstrated that CHS and STS share a high similarity on the DNA and protein level [PMID 2450022] and that the enzyme(s) activity and specificity can be altered by just a few changes on the nucleotide level [PMID 2200709] [PMID 2033084] [PMID 1400374] [PMID 8083886]. Stilbenes have been shown to possess a number of attributes that makes them a desirable compound class for genetic engineering. The introduction of stilbene synthase to plant species devoid of this enzymes leads to the formation of resveratrol [PMID 2103451] and its 3-O-glucosid (piceid) [PMID 8421520], at the same time diminishing the content of the antinutritive sinapate esters in Brassica napus [PMID 16160820] (sinapate ester biosynthesis) or enhancing the tolerance against the grapevine mold Botrytis cinera [PMID 11432907]. The often observed glucosylation of resveratrol has been discussed as protective measure to prevent molecules from enzymic oxidation and therefore extending the half-life of these compounds in the cell [PMID 12697026]. The increase or introduction of resveratrol and its derivatives in plants is highly beneficial for the human diet since stilbenes have been demonstrated to have cardioprotective effects and anticancer properties [PMID 15517885] [PMID 9127691]. About the pathway: Resveratrol is synthesized from p-coumaroyl-CoA and 3 molecules of malonyl-CoA. The enzyme stilbene (or resveratrol) synthase is not very specific and can also accept other CoA esters, aliphatic as well as aromatic ones as primers for poylyketide synthesis including substrates not being present in plants [PMID 12620343] [PMID 11432743]. It is therefore considered as one of the major generators of carbon skeleton diversity in natural products. A common observation for this type of reactions is the occurrence of derailment products such as bis-noryangonin and p-coumaroyltriacetic acid lactone. The formation of bis-noryangonin has been detected in most stilbene synthase catalyzed reactions [PMID 12620343] [PMID 11432743] and has been described as an artificial bye-product of the chalcone/stilbene synthase reaction after the addition of 2 malonyl-CoA [PMID 1155951]. However, the enzyme responsible for the catalysis of bisnoryangonin, i.e. styrylpyrone synthase has been partially purified from Equisetum arvense and demonstrated to be different from chalcone oder stilbene synthase. The enzyme also accepts with lower efficiency caffeoyl-CoA which leads to the formation of hispidin (hispidin) representing another styrylpyrone detected in this more primitive gametophyte. The formation of p-coumaroyltriacetic acid lactone is catalyzed by a novel enzyme distinct from stilbene synthase [PMID 10469148]. The enzyme converts p-coumaryl-CoA and 3 molecules of malonyl-CoA to a novel pyrone, a linear tetraketide which has been elongated but not cyclized, i.e. p-coumaroyltriacetate. The final cyclization to p-coumaryltriacetic acid lactone occurs spontaneously.

Reactions in order:
1. 2 H+ + (E)-4-coumaroyl-CoA + H2O + 3 malonyl-CoA => 4 coenzyme A + 3 CO2 + p-coumaroyltriacetate (EC 2.3.1; RXN-7577)
   no enzyme is linked to this step in the database
2. H+ + (E)-4-coumaroyl-CoA + 2 malonyl-CoA => bis-noryangonin + 3 coenzyme A + 2 CO2 (EC 2.3.1; RXN-7575)
   enzyme: bis-noryangonin synthase, encoded by LUS10042388.G, LUS10026286.G, LUS10039904.G, LUS10002187.G
3. 3 H+ + (E)-4-coumaroyl-CoA + 3 malonyl-CoA => trans-resveratrol + 4 coenzyme A + 4 CO2 (EC 2.3.1.95; RXN-87)
   no enzyme is linked to this step in the database
4. p-coumaroyltriacetate => p-coumaroyltriacetic acid lactone + H2O (RXN-7578; spontaneous)
   follows step 1

Genes (4): LUS10042388.G, LUS10026286.G, LUS10039904.G, LUS10002187.G
